N(7)-methylguanine-tRNA biosynthesis in Lactiplantibacillus mudanjiangensis

Class: tRNA modification. Proteins placed by automatic annotation (unreviewed entries).

Member: tRNA (guanine(46)-N(7))-methyltransferase (EC 2.1.1.33). Genes: trmB (MUDAN_MDHGFNIF_01245, A0A660E1V2)
  guanosine(46) in tRNA + S-adenosyl-L-methionine = N(7)-methylguanosine(46) in tRNA + S-adenosyl-L-homocysteine [RHEA:42708]
